Starch and sucrose metabolism in Oscillibacter sp. CAG:241 & CIM:MAG 164 1 (metagenomic species pangenome msp_0352)
Subsystem of Gut microbiome atlas model msp_0352, a genome-scale metabolic model of Oscillibacter sp. CAG:241 & CIM:MAG 164 1 (metagenomic species pangenome msp_0352). It holds 14 reactions.
The model file names no subsystems; reactions are grouped by the subsystem or pathway that their identifiers have in BiGG, VMH, KEGG or MetaCyc, so a group may be only a fragment of its pathway.

1. beta-D-Glucoside glucohydrolase (rxn00020), EC 3.2.1.21
   H2O + CELB → 2 beta-D-Glucose  (cytosol)

2. 1,4-beta-D-Glucan glucohydrolase (rxn00222), EC 3.2.1.74, 3.2.1.21
   H2O + CELB → 2 D-Glucose  (cytosol)

3. Maltose:orthophosphate 1-beta-D-glucosyltransferase (rxn01132), EC 2.4.1.8
   Phosphate + H+ + Maltose ⇌ D-Glucose + beta-D-Glucose 1-phosphate  (cytosol)

4. Amylomaltase (maltotriose) (rxn08126), EC 2.4.1.25
   Maltose + Amylotriose ⇌ D-Glucose + Maltotetraose  (cytosol)

5. Amylomaltase (maltotetraose) (rxn08127), EC 2.4.1.25
   Maltose + Maltotetraose ⇌ D-Glucose + Maltopentaose  (cytosol)

6. Amylomaltase (maltopentaose) (rxn08128), EC 2.4.1.25
   Maltose + Maltopentaose ⇌ D-Glucose + Maltohexaose  (cytosol)

7. beta-D-Glucose 1-phosphate 1,6-phosphomutase (rxn01967), EC 5.4.2.6
   beta-D-Glucose 1-phosphate ⇌ beta-D-Glucose 6-phosphate  (cytosol)

8. UDPglucuronate 4-epimerase (rxn01008), EC 5.1.3.6
   UDPglucuronate ⇌ UDPgalacturonate  (cytosol)

9. Protein-N(pai)-phosphohistidine:sugar N(pai)-phosphotransferase (rxn05899), EC 2.7.1.69
   H+ + Sucrose + Protein N-pros-phosphohistidine → 6-Phosphosucrose + Protein histidine  (cytosol)

10. 1,4-alpha-D-Glucan:orthophosphate alpha-D-glucosyltransferase (rxn06096), EC 2.4.1.1
   Phosphate + H+ + Starch ⇌ Glucose-1-phosphate + Amylose  (cytosol)

11. ATP:alpha-D-glucose-1-phosphate adenyltransferase (rxn00695), EC 2.7.7.27
   ATP + Glucose-1-phosphate ⇌ PPi + ADPglucose  (cytosol)

12. D-Glucoside glucohydrolase (rxn06403), EC 3.2.1.21
   H2O + D-Glucoside → D-Glucose + ROH  (cytosol)

13. 1,4-alpha-D-Glucan maltohydrolase (rxn06097), EC 3.2.1.2
   Starch → 4 D-Glucose + Maltose  (cytosol)

14. alpha-D-Glucoside glucohydrolase (rxn00022), EC 3.2.1.20
   H2O + Maltose → 2 D-Glucose  (cytosol)